Organism: Poseidonibacter parvus LPB0137, genome GCF_001956695.1 (Campylobacterota); 5 of 16 orthologous groups of one pathway present.

- RpoA, DNA-directed RNA polymerase, alpha subunit/40 kD subunit (COG0202): LPB137_RS06550 (WP_076086007.1, 332 aa)
- RpoB, DNA-directed RNA polymerase, beta subunit/140 kD subunit (COG0085): LPB137_RS11605 (WP_076088248.1, 1381 aa)
- RpoC, DNA-directed RNA polymerase, beta' subunit/160 kD subunit (COG0086): LPB137_RS11600 (WP_076088246.1, 1507 aa)
- RpoD, DNA-directed RNA polymerase, sigma subunit (sigma70/sigma32) (COG0568): LPB137_RS06505 (WP_076085991.1, 617 aa)
- RpoZ, DNA-directed RNA polymerase, subunit K/omega (COG1758): LPB137_RS04245 (WP_076084803.1, 71 aa)
Not found in this genome: RpoE (COG1595), RpoE (COG3343), RpoEps (COG5503), RpoF (COG1460), RpoN (COG1508), FliA (COG1191), RPB5 (COG2012), RPB7 (COG1095), RPB9 (COG1594), RPB11 (COG1761), RPC10 (COG1996)

Pathway or system: RNA polymerase.
